A KEGG organism pathway
Organism: Mariniblastus fucicola (Prokaryotes > Bacteria > Planctomycetota > Mariniblastus)
Derived from the reference map by orthology, which does not show that the pathway is active here.

## Reactions
* UDP-N-acetyl-3-(1-carboxyvinyl)-D-glucosamine => UDP-N-acetylmuramate. UDP-N-acetylmuramate + NAD+ <=> UDP-N-acetyl-3-(1-carboxyvinyl)-D-glucosamine + NADH + H+ (R03191, EC 1.3.1.98). Catalysed by UDP-N-acetylmuramate dehydrogenase: murB (MFFC18_07710).
* UDP-N-acetylmuramoyl-L-alanyl-D-glutamate => UDP-N-acetylmuramoyl-L-alanyl-gamma-D-glutamyl-meso-2,6-diaminopimelate. ATP + UDP-N-acetylmuramoyl-L-alanyl-D-glutamate + meso-2,6-Diaminoheptanedioate <=> ADP + Orthophosphate + UDP-N-acetylmuramoyl-L-alanyl-gamma-D-glutamyl-meso-2,6-diaminopimelate (R02788, EC 6.3.2.13). Catalysed by UDP-N-acetylmuramoyl-L-alanyl-D-glutamate--2,6-diaminopimelate ligase: murE (MFFC18_24180).
* UDP-N-acetyl-3-(1-carboxyvinyl)-D-glucosamine => UDP-N-acetylmuramate. UDP-N-acetylmuramate + NADP+ <=> UDP-N-acetyl-3-(1-carboxyvinyl)-D-glucosamine + NADPH + H+ (R03192, EC 1.3.1.98). Catalysed by UDP-N-acetylmuramate dehydrogenase: murB.
* D-Alanine <=> D-Alanyl-D-alanine. ATP + 2 D-Alanine <=> ADP + Orthophosphate + D-Alanyl-D-alanine (R01150, EC 6.3.2.4). Catalysed by D-alanine-D-alanine ligase: ddl (MFFC18_09890).
* trans,trans-Farnesyl diphosphate => di-trans,poly-cis-Undecaprenyl diphosphate. trans,trans-Farnesyl diphosphate + 8 Isopentenyl diphosphate <=> di-trans,poly-cis-Undecaprenyl diphosphate + 8 Diphosphate (R06447, EC 2.5.1.31). Catalysed by undecaprenyl diphosphate synthase: MFFC18_19570.
* di-trans,poly-cis-Undecaprenyl diphosphate => di-trans,poly-cis-Undecaprenyl phosphate. di-trans,poly-cis-Undecaprenyl diphosphate + H2O <=> di-trans,poly-cis-Undecaprenyl phosphate + Orthophosphate (R05627, EC 3.6.1.27). Catalysed by undecaprenyl-diphosphatase: uppP (MFFC18_10860).

Name of this pathway: Peptidoglycan biosynthesis - Mariniblastus fucicola
KEGG pathway mff00550
Class: Metabolism > Glycan biosynthesis and metabolism
